Ascorbate and aldarate metabolism - Protaetiibacter intestinalis
KEGG pathway lyd00053
Organism: Protaetiibacter intestinalis (Prokaryotes > Bacteria > Actinomycetota > Protaetiibacter)
Genes are placed on KEGG's reference pathway by orthology. The organism may not use every step.
Class: Metabolism > Carbohydrate metabolism

[Reactions]
UDP-glucose => UDP-glucuronate. UDP-glucose + H2O + 2 NAD+ <=> UDP-glucuronate + 2 NADH + 2 H+ (R00286, EC 1.1.1.22). Catalysed by UDPglucose 6-dehydrogenase: D7I47_02610, D7I47_12150, D7I47_12475.
Ascorbate => L-Ascorbate 6-phosphate. Protein N(pi)-phospho-L-histidine + Ascorbate <=> Protein histidine + L-Ascorbate 6-phosphate (R07671, EC 2.7.1.194). Catalysed by ascorbate PTS system EIIA or EIIAB component: D7I47_08585; ascorbate PTS system EIIB component: D7I47_08590.
L-Ribulose 5-phosphate <=> D-Xylulose 5-phosphate (R05850, EC 5.1.3.4). Catalysed by L-ribulose-5-phosphate 4-epimerase: D7I47_01825, D7I47_03170.
L-Galactose => L-Galactono-1,4-lactone. L-Galactose + NAD+ <=> L-Galactono-1,4-lactone + NADH + H+ (R07675, EC 1.1.1.122). Catalysed by D-threo-aldose 1-dehydrogenase: D7I47_06570.
D-Glucuronolactone <=> D-Glucarate. D-Glucuronolactone + NAD+ + 2 H2O <=> D-Glucarate + NADH + H+ (R02957, EC 1.2.1.3). Catalysed by aldehyde dehydrogenase (NAD+): D7I47_10730, D7I47_11830.
5-Dehydro-4-deoxy-D-glucarate <=> 2,5-Dioxopentanoate. 5-Dehydro-4-deoxy-D-glucarate <=> 2,5-Dioxopentanoate + H2O + CO2 (R02279, EC 4.2.1.41). Catalysed by 5-dehydro-4-deoxyglucarate dehydratase: D7I47_06690.
2,5-Dioxopentanoate <=> 2-Oxoglutarate. 2,5-Dioxopentanoate + NADP+ + H2O <=> 2-Oxoglutarate + NADPH + H+ (R00264, EC 1.2.1.3). Catalysed by aldehyde dehydrogenase (NAD+): D7I47_10730, D7I47_11830.
